# Amino sugar and nucleotide sugar metabolism - Candidatus Pseudothioglobus singularis
KEGG pathway tsn00520
Organism: Candidatus Pseudothioglobus singularis (Prokaryotes > Bacteria > other Gammaproteobacteria > Pseudothioglobus)
Genes are placed on KEGG's reference pathway by orthology. The organism may not use every step.
Class: Metabolism > Glycan biosynthesis and metabolism

## UDP-MurNAc biosynthesis, Fru-6P => UDP-MurNAc (module M00995, complete in this genome)
1) D-Fructose 6-phosphate => D-Glucosamine 6-phosphate. L-Glutamine + D-Fructose 6-phosphate <=> L-Glutamate + D-Glucosamine 6-phosphate (R00768, EC 2.6.1.16). Catalysed by glutamine---fructose-6-phosphate transaminase (isomerizing): W908_06910.
2) D-Glucosamine 6-phosphate <=> alpha-D-Glucosamine 1-phosphate. alpha-D-Glucosamine 1-phosphate <=> D-Glucosamine 6-phosphate (R02060, EC 5.4.2.10). Catalysed by phosphoglucosamine mutase: glmM (W908_01175).
3) alpha-D-Glucosamine 1-phosphate => N-Acetyl-alpha-D-glucosamine 1-phosphate. Acetyl-CoA + alpha-D-Glucosamine 1-phosphate <=> CoA + N-Acetyl-alpha-D-glucosamine 1-phosphate (R05332, EC 2.3.1.157). Catalysed by bifunctional UDP-N-acetylglucosamine pyrophosphorylase / glucosamine-1-phosphate N-acetyltransferase: glmU (W908_07940).
4) N-Acetyl-alpha-D-glucosamine 1-phosphate => UDP-N-acetyl-alpha-D-glucosamine. UTP + N-Acetyl-alpha-D-glucosamine 1-phosphate <=> Diphosphate + UDP-N-acetyl-alpha-D-glucosamine (R00416, EC 2.7.7.23). Catalysed by bifunctional UDP-N-acetylglucosamine pyrophosphorylase / glucosamine-1-phosphate N-acetyltransferase: glmU.
5) UDP-N-acetyl-alpha-D-glucosamine => UDP-N-acetyl-3-(1-carboxyvinyl)-D-glucosamine. Phosphoenolpyruvate + UDP-N-acetyl-alpha-D-glucosamine <=> UDP-N-acetyl-3-(1-carboxyvinyl)-D-glucosamine + Orthophosphate (R00660, EC 2.5.1.7). Catalysed by UDP-N-acetylglucosamine 1-carboxyvinyltransferase: W908_05490.
6) UDP-N-acetyl-3-(1-carboxyvinyl)-D-glucosamine => UDP-N-acetylmuramate. UDP-N-acetylmuramate + NAD+ <=> UDP-N-acetyl-3-(1-carboxyvinyl)-D-glucosamine + NADH + H+ (R03191, EC 1.3.1.98). Catalysed by UDP-N-acetylmuramate dehydrogenase: W908_02580. Alternatively: UDP-N-acetylmuramate + NADP+ <=> UDP-N-acetyl-3-(1-carboxyvinyl)-D-glucosamine + NADPH + H+ (R03192, EC 1.3.1.98). Catalysed by UDP-N-acetylmuramate dehydrogenase: W908_02580.

## UDP-Glc biosynthesis, Glc => UDP-Glc (module M00549, complete in this genome)
1) alpha-D-Glucose => alpha-D-Glucose 6-phosphate. ATP + alpha-D-Glucose <=> ADP + alpha-D-Glucose 6-phosphate (R01786, EC 2.7.1.2). Catalysed by glucokinase: glk (W908_05045).
2) alpha-D-Glucose 6-phosphate <=> D-Glucose 1-phosphate. D-Glucose 1-phosphate <=> alpha-D-Glucose 6-phosphate (R00959, EC 5.4.2.2). Catalysed by phosphomannomutase / phosphoglucomutase: W908_03710.
3) D-Glucose 1-phosphate <=> UDP-glucose. UTP + D-Glucose 1-phosphate <=> Diphosphate + UDP-glucose (R00289, EC 2.7.7.9). Catalysed by UTP--glucose-1-phosphate uridylyltransferase: W908_06950.

## GDP-Man biosynthesis, Man => GDP-Man (module M01015, partly present)
1) D-Mannose => D-Mannose 6-phosphate. Reaction R01326. No gene is listed for this step.
2) D-Mannose 6-phosphate <=> D-Mannose 1-phosphate (R01818, EC 5.4.2.8). Catalysed by phosphomannomutase / phosphoglucomutase: W908_03710.
3) D-Mannose 1-phosphate <=> GDP-mannose. GTP + D-Mannose 1-phosphate <=> Diphosphate + GDP-mannose (R00885, EC 2.7.7.13). Catalysed by mannose-1-phosphate guanylyltransferase: cpsB (W908_07130).

## Further reactions
- UDP-glucuronate => UDP-D-xylose. UDP-glucuronate <=> UDP-D-xylose + CO2 (R01384, EC 4.1.1.35). Catalysed by UDP-glucuronate decarboxylase: W908_07025.
- D-Glucosamine 6-phosphate => D-Fructose 6-phosphate. D-Glucosamine 6-phosphate + H2O <=> D-Fructose 6-phosphate + Ammonia (R00765, EC 3.5.99.6). Catalysed by glucosamine-6-phosphate deaminase: W908_08190.
- N-Acetyl-D-glucosamine 6-phosphate => D-Glucosamine 6-phosphate. N-Acetyl-D-glucosamine 6-phosphate + H2O <=> D-Glucosamine 6-phosphate + Acetate (R02059, EC 3.5.1.25). Catalysed by N-acetylglucosamine-6-phosphate deacetylase: W908_08185.
- Chitobiose => N-Acetyl-D-glucosamine. Chitobiose + H2O <=> 2 N-Acetyl-D-glucosamine (R00022, EC 3.2.1.52). Catalysed by hexosaminidase: W908_08175.
- D-Glucose 1-phosphate <=> CDP-glucose. CTP + D-Glucose 1-phosphate <=> Diphosphate + CDP-glucose (R00956, EC 2.7.7.33). Catalysed by glucose-1-phosphate cytidylyltransferase: W908_07070.
- D-Fructose => D-Fructose 6-phosphate. ATP + D-Fructose <=> ADP + D-Fructose 6-phosphate (R00760, EC 2.7.1.4). Catalysed by fructokinase: W908_01965.

## Other genes on the map
- W908_07065: CDP-glucose 4,6-dehydratase [K01709; EC 4.2.1.45]
- W908_07060: lipopolysaccharide biosynthesis protein [K12452; EC 1.17.1.1]
- W908_02550: CDP-6-deoxy-delta-3,4-glucoseen reductase [K00523; EC 1.17.1.1]

## Modules complete in this genome
- UDP-Glc biosynthesis, Glc => UDP-Glc (M00549)
- UDP-GlcNAc biosynthesis, prokaryotes, Fru-6P => UDP-GlcNAc (M00909)
- UDP-MurNAc biosynthesis, Fru-6P => UDP-MurNAc (M00995)
